A KEGG organism pathway
Organism: Pseudomonas viridinivis (Prokaryotes > Bacteria > other Gammaproteobacteria > Pseudomonas)
Derived from the reference map by orthology, which does not show that the pathway is active here.
Only part of this genome's gene assignments is listed here.

[Reactions]
* 3-Oxo-OPC8-CoA => OPC6-CoA. OPC6-CoA + Acetyl-CoA <=> CoA + 3-Oxo-OPC8-CoA (R07891, EC 2.3.1.16). Catalysed by acetyl-CoA acyltransferase: fadA (AABC73_19330).
* 3-Oxo-OPC6-CoA => OPC4-CoA. OPC4-CoA + Acetyl-CoA <=> CoA + 3-Oxo-OPC6-CoA (R07895, EC 2.3.1.16). Catalysed by acetyl-CoA acyltransferase: fadA.
* 3-Oxo-OPC4-CoA => (+)-7-Isojasmonic acid CoA. (+)-7-Isojasmonic acid CoA + Acetyl-CoA <=> CoA + 3-Oxo-OPC4-CoA (R07899, EC 2.3.1.16). Catalysed by acetyl-CoA acyltransferase: fadA.

Name of this pathway: alpha-Linolenic acid metabolism - Pseudomonas viridinivis
KEGG pathway pvii00592
Class: Metabolism > Lipid metabolism
